Organism: Setaria viridis
Source: MapMan bin assignment (PLAZA 5.0)

Architectural protein (7):
- LOC117853235 (DNA-binding protein MNB1B)
- LOC117844938 (high mobility group B protein 3)
- LOC117856631 (uncharacterized LOC117856631)
- LOC117841947 (high mobility group B protein 3)
- LOC117847031 (high mobility group B protein 6)
- LOC117851119 (high mobility group B protein 15)
- LOC117859816 (high mobility group B protein 7)

MapMan bin: Chromatin organisation > chromatin structure > DNA bending
Identifier: 12.1.3
Parent bin: Chromatin organisation > chromatin structure
Child terms with annotated genes: Chromatin organisation > chromatin structure > DNA bending > architectural protein (HMG-B) (7)
